Tetrahydrofolate interconversion in Campylobacter rectus RM3267

Class: One-carbon metabolism. Proteins placed by automatic annotation (unreviewed entries).

Member: glycine hydroxymethyltransferase (EC 2.1.2.1). Genes: glyA (CAMRE0001_1455, B9D321)
  (6R)-5,10-methylene-5,6,7,8-tetrahydrofolate + glycine + H2O = (6S)-5,6,7,8-tetrahydrofolate + L-serine [RHEA:15481]
Member: formate--tetrahydrofolate ligase (EC 6.3.4.3). Genes: fhs (CAMRE0001_1825, B9CYJ9)
  (6S)-5,6,7,8-tetrahydrofolate + formate + ATP = (6R)-10-formyltetrahydrofolate + ADP + phosphate [RHEA:20221]
Member: methenyltetrahydrofolate cyclohydrolase (EC 3.5.4.9); methylenetetrahydrofolate dehydrogenase (NADP(+)) (EC 1.5.1.5). Genes: folD (CAMRE0001_2818, B9D111)
  (6R)-5,10-methenyltetrahydrofolate + H2O = (6R)-10-formyltetrahydrofolate + H(+) [RHEA:23700]
  (6R)-5,10-methylene-5,6,7,8-tetrahydrofolate + NADP(+) = (6R)-5,10-methenyltetrahydrofolate + NADPH [RHEA:22812]
